Purine catabolism in Roseburia faecis ERR2221408
Subsystem of AGORA2 Roseburia faecis ERR2221408, a genome-scale metabolic model of Roseburia faecis ERR2221408, version 2.01. It holds 9 reactions and 7 genes.

reaction | equation | compartment | EC | gene rule | PMID
5AIZCDC: 5aizc decarboxylase | 5-amino-1-(5-phospho-D-ribosyl)imidazole-4-carboxylate + H+ → 5-amino-1-(5-phospho-D-ribosyl)imidazole + CO2 | cytosol | 4.1.1.21 | (unknown gene and ERR2221408.contigs.RAST.CDS.2423) or ERR2221408.contigs.RAST.CDS.2423 | -
ADA: Adenosine Deaminase | Adenosine + H2O + H+ → Inosine + Ammonium | cytosol | 3.5.4.4 | ERR2221408.contigs.RAST.CDS.1401 | -
PUNP5: Purine-Nucleoside Phosphorylase (Inosine) | Inosine + phosphate ⇌ Hypoxanthine + alpha-D-Ribose 1-phosphate | cytosol | 2.4.2.1, 2.4.2.15 | ERR2221408.contigs.RAST.CDS.2180 | -
PUNP6: Purine-Nucleoside Phosphorylase (Deoxyinosine) | Deoxyinosine + phosphate ⇌ 2-Deoxy-D-ribose 1-phosphate + Hypoxanthine | cytosol | 2.4.2.1, 2.4.2.4 | ERR2221408.contigs.RAST.CDS.2180 | -
PUNP2: Purine-Nucleoside Phosphorylase (Deoxyadenosine) | 2-deoxyadenosine + phosphate ⇌ 2-Deoxy-D-ribose 1-phosphate + Adenine | cytosol | 2.4.2.1 | ERR2221408.contigs.RAST.CDS.2180 | -
PUNP4: Purine-Nucleoside Phosphorylase (Deoxyguanosine) | Deoxyguanosine + phosphate ⇌ 2-Deoxy-D-ribose 1-phosphate + Guanine | cytosol | 2.4.2.1, 2.4.2.4 | ERR2221408.contigs.RAST.CDS.2180 | -
PUNP3: Purine-Nucleoside Phosphorylase (Guanosine) | Guanosine + phosphate ⇌ Guanine + alpha-D-Ribose 1-phosphate | cytosol | 2.4.2.1, 2.4.2.15 | ERR2221408.contigs.RAST.CDS.2180 | -
XPPTr: Xanthine phosphoribosyltransferase, reversible | Diphosphate + Xanthosine 5-phosphate ⇌ 5-Phospho-alpha-D-ribose 1-diphosphate + Xanthine | cytosol | 2.4.2.22, 2.4.2.8 | ERR2221408.contigs.RAST.CDS.2733 or ERR2221408.contigs.RAST.CDS.2640 | -
r0502: Xanthine:NAD+ Oxidoreductase | H2O + NAD+ + Xanthine → H+ + NADH + Urate | cytosol | 1.17.1.4 | unknown gene and ERR2221408.contigs.RAST.CDS.2007 and ERR2221408.contigs.RAST.CDS.2008 | -

Genes: ERR2221408.contigs.RAST.CDS.2423, ERR2221408.contigs.RAST.CDS.1401, ERR2221408.contigs.RAST.CDS.2180, ERR2221408.contigs.RAST.CDS.2733, ERR2221408.contigs.RAST.CDS.2640, ERR2221408.contigs.RAST.CDS.2007, ERR2221408.contigs.RAST.CDS.2008